Organism: Acetivibrio mesophilus. Proteins placed by automatic annotation (unreviewed entries).

Sub-pathway: S-adenosylmethioninamine from S-adenosyl-L-methionine
Step 1 of 1: adenosylmethionine decarboxylase (EC 4.1.1.50). Genes: speH (EFD62_12900, A0A4Q0I279), speD (EFD62_06180, A0A4Q0I5G5)
  S-adenosyl-L-methionine + H(+) = S-adenosyl 3-(methylsulfanyl)propylamine + CO2 [RHEA:15981]

Pathway: S-adenosylmethioninamine biosynthesis (amine and polyamine biosynthesis) in Acetivibrio mesophilus.
